(R)-noradrenaline biosynthesis in Urocolius indicus

Class: Catecholamine biosynthesis. Proteins placed by automatic annotation (unreviewed entries).

Sub-pathway: (R)-noradrenaline from dopamine
Step 1 of 1: dopamine beta-monooxygenase (EC 1.14.17.1). Genes: Dbh (UROIND_R05389, A0A852KWQ2)
  dopamine + 2 L-ascorbate + O2 = (R)-noradrenaline + 2 monodehydro-L-ascorbate radical + H2O [RHEA:19117]
